# Glutathione metabolism - Sugiyamaella lignohabitans
KEGG pathway slb00480
Organism: Sugiyamaella lignohabitans (Eukaryotes > Fungi > Ascomycetes > Dipodascomycetes)
Genes are placed on KEGG's reference pathway by orthology. The organism may not use every step.
Class: Metabolism > Metabolism of other amino acids

## Glutathione biosynthesis, glutamate => glutathione (module M00118, complete in this genome)
1. L-Glutamate => gamma-L-Glutamyl-L-cysteine. ATP + L-Glutamate + L-Cysteine <=> ADP + Orthophosphate + gamma-L-Glutamyl-L-cysteine (R00894, EC 6.3.2.2). Catalysed by glutamate---cysteine ligase catalytic subunit: GSH1 (AWJ20_2097); glutamate---cysteine ligase regulatory subunit: AWJ20_3846.
2. gamma-L-Glutamyl-L-cysteine => Glutathione. ATP + gamma-L-Glutamyl-L-cysteine + Glycine <=> ADP + Orthophosphate + Glutathione (R00497, EC 6.3.2.3). Catalysed by glutathione synthase: GSH2 (AWJ20_3115).

## Further reactions
5-Oxoproline => L-Glutamate. ATP + 5-Oxoproline + 2 H2O <=> ADP + Orthophosphate + L-Glutamate (R00251, EC 3.5.2.9). Catalysed by 5-oxoprolinase (ATP-hydrolysing): OXP1 (AWJ20_3440).
NADPH + Glutathione disulfide => NADP+ + Glutathione. 2 Glutathione + NADP+ <=> Glutathione disulfide + NADPH + H+ (R00115, EC 1.8.1.7). Catalysed by glutathione reductase (NADPH): GLR1 (AWJ20_760).
Glutathione => Cys-Gly + L-Glutamate. Glutathione + H2O <=> Cys-Gly + L-Glutamate (R00494, EC 3.4.19.13). Catalysed by gamma-glutamyltranspeptidase / glutathione hydrolase: ECM38 (AWJ20_4199), AWJ20_4400.
Cys-Gly => Glycine + L-Cysteine. Cys-Gly + H2O <=> L-Cysteine + Glycine (R00899, EC 3.4.13.-). Catalysed by Cys-Gly metallodipeptidase DUG1: DUG1 (AWJ20_2337).
Glutathione + L-Amino acid => (5-L-Glutamyl)-L-amino acid + Cys-Gly. Glutathione + L-Amino acid <=> Cys-Gly + (5-L-Glutamyl)-L-amino acid (R01262, EC 2.3.2.2). Catalysed by gamma-glutamyltranspeptidase / glutathione hydrolase: ECM38, AWJ20_4400.
RX + Glutathione => R-S-Glutathione. RX + Glutathione <=> Halide + R-S-Glutathione (R03522, EC 2.5.1.18). Catalysed by glutathione S-transferase: URE2 (AWJ20_1915), AWJ20_491, GTT1 (AWJ20_908); glutathione dehydrogenase/transferase: ECM4 (AWJ20_3344).
R-S-Glutathione => R-S-Cysteinylglycine + L-Glutamate. R-S-Glutathione + H2O <=> R-S-Cysteinylglycine + L-Glutamate (R03916, EC 2.3.2.2). Catalysed by gamma-glutamyltranspeptidase / glutathione hydrolase: ECM38, AWJ20_4400.
R-S-Cysteinylglycine => S-Substituted L-cysteine + Glycine. R-S-Cysteinylglycine + H2O <=> S-Substituted L-cysteine + Glycine (R04951, EC 3.4.13.-). Catalysed by Cys-Gly metallodipeptidase DUG1: DUG1.
Glutathione <=> Cys-Gly + 5-Oxoproline (R11861, EC 4.3.2.7). Catalysed by glutathione-specific gamma-glutamylcyclotransferase: GCG1 (AWJ20_3167).
Glutathione => Glutathione disulfide. 2 Glutathione + ROOH <=> Glutathione disulfide + H2O + ROH (R12578, EC 1.11.1.27). Catalysed by glutaredoxin/glutathione-dependent peroxiredoxin: PRX1 (AWJ20_10), PRX1 (AWJ20_285).
Tryparedoxin => Tryparedoxin disulfide. 2'-Deoxyribonucleoside diphosphate + Tryparedoxin disulfide + H2O <=> Ribonucleoside diphosphate + Tryparedoxin (R08363, EC 1.17.4.1). Catalysed by ribonucleoside-diphosphate reductase subunit M1: RNR1 (AWJ20_1616), RNR1 (AWJ20_3212); ribonucleoside-diphosphate reductase subunit M2: RNR2 (AWJ20_3075).
Trypanothione => Trypanothione disulfide. 2'-Deoxyribonucleoside diphosphate + Trypanothione disulfide + H2O <=> Ribonucleoside diphosphate + Trypanothione (R08364, EC 1.17.4.1). Catalysed by ribonucleoside-diphosphate reductase subunit M1: RNR1; ribonucleoside-diphosphate reductase subunit M2: RNR2.
NADP+ => NADPH. Isocitrate + NADP+ <=> 2-Oxoglutarate + CO2 + NADPH + H+ (R00267, EC 1.1.1.42). Catalysed by isocitrate dehydrogenase: IDP2 (AWJ20_938).
NADP+ => NADPH. 6-Phospho-D-gluconate + NADP+ <=> D-Ribulose 5-phosphate + CO2 + NADPH + H+ (R01528, EC 1.1.1.44). Catalysed by 6-phosphogluconate dehydrogenase: GND2 (AWJ20_3676).
NADP+ => NADPH. beta-D-Glucose 6-phosphate + NADP+ <=> D-Glucono-1,5-lactone 6-phosphate + NADPH + H+ (R02736, EC 1.1.1.363, 1.1.1.49). Catalysed by glucose-6-phosphate 1-dehydrogenase: ZWF1 (AWJ20_1891).
L-Ornithine => Putrescine. L-Ornithine <=> Putrescine + CO2 (R00670, EC 4.1.1.17). Catalysed by ornithine decarboxylase: SPE1 (AWJ20_1387).
Putrescine => Spermidine. S-Adenosylmethioninamine + Putrescine <=> 5'-Methylthioadenosine + Spermidine (R01920, EC 2.5.1.16). Catalysed by spermidine synthase: SPE3 (AWJ20_2475), SPE3 (AWJ20_4115).
Cadaverine => Aminopropylcadaverine. S-Adenosylmethioninamine + Cadaverine <=> 5'-Methylthioadenosine + Aminopropylcadaverine (R08359, EC 2.5.1.16). Catalysed by spermidine synthase: SPE3.

## Modules complete in this genome
Glutathione biosynthesis, glutamate => glutathione (M00118)
